Protoheme biosynthesis in Pandoraea communis

Class: Porphyrin-containing compound metabolism. Proteins placed by automatic annotation (unreviewed entries).

Sub-pathway: protoheme from protoporphyrin-IX
Step 1 of 1: protoporphyrin ferrochelatase (EC 4.98.1.1); coproporphyrin ferrochelatase (EC 4.99.1.9). Genes: hemH (PCO31111_01692, A0A5E4TWI9)
  heme b + 2 H(+) = protoporphyrin IX + Fe(2+) [RHEA:22584]
  Fe-coproporphyrin III + 2 H(+) = coproporphyrin III + Fe(2+) [RHEA:49572]

Not placed at a step:
Other members. Genes: PCO31111_02491 (A0A5E4V617)
